A KEGG organism pathway
Organism: Staphylococcus edaphicus (Prokaryotes > Bacteria > Bacilli > Staphylococcus)
Derived from the reference map by orthology, which does not show that the pathway is active here.

## Reactions
* Malonyl-CoA + Acyl-carrier protein => Malonyl-[acyl-carrier protein]. Malonyl-CoA + Acyl-carrier protein <=> CoA + Malonyl-[acyl-carrier protein] (R01626, EC 2.3.1.39). Catalysed by [acyl-carrier-protein] S-malonyltransferase: fabD (MNY58_08460).
* Apo-[acyl-carrier protein] => Acyl-carrier protein. CoA + Apo-[acyl-carrier protein] <=> Adenosine 3',5'-bisphosphate + Acyl-carrier protein (R01625, EC 2.7.8.7). Catalysed by holo-[acyl-carrier protein] synthase: acpS (MNY58_04305).

## Other genes on the map
* MNY58_08450: acyl carrier protein [K02078]

Name of this pathway: Mycolic acid biosynthesis - Staphylococcus edaphicus
KEGG pathway seda00074
Class: Metabolism > Lipid metabolism

Mycolic acids are alpha-alkyl, beta-hydroxy long-chain fatty acids, which are essential components of the cell walls of mycobacteria and related bacteria such as Nocardia and Rhodococcus. The structures of mycolic acids are composed of a meromycolic chain and an alpha-branch. Functional groups and carbon chain lengths vary depending on the genus, species and strain levels of bacteria. Corynebacteria also synthesize mycolic acids, called corynomycolic acids, which are shorter and less modified than mycobacterial mycolic acids. In mycobacteria, the biosynthetic pathway starts with de novo synthesis and elongation of fatty acids by FAS I and FAS II, respectively. FAS II products undergo further elongation, desaturation and modification to produce meromycolic acids, while carboxylation of very-long-chain acyl-CoA further elongated by FAS I yields carboxyacyl-CoA (alpha-branch). Mycolic beta-ketoester formed by condensation of the activated meromycolic chain and the carboxylated acyl chain, upon reduction, leads to the mature mycolate, TMM (trehalose monomycolate). Mycolyltransferase (Ag85) then catalyzes the transfer of a mycolate from TMM to the cell wall arabinogalactan and to other TMMs to form mAGP and TDM (trehalose dimycolate), respectively.
